ROS detoxification in Paenibacillus sp JDR 2
Subsystem of AGORA2 Paenibacillus sp JDR 2, a genome-scale metabolic model of Paenibacillus sp JDR 2, version 2.01. It holds 3 reactions and 10 genes.
Reactions are grouped by the subsystem they have in other AGORA2 strains.

1. Superoxide Dismutase, EC 1.15.1.1
   2 H+ + 2 superoxide -> Hydrogen peroxide + O2  (cytoplasm)
   Genes: PJDR2_RS04135 or PJDR2_RS02440

2. hydrogen peroxide reductase (thioredoxin), EC 1.11.1.7
   Hydrogen peroxide + Reduced thioredoxin -> 2 H2O + Oxidized thioredoxin  (cytoplasm)
   Genes: PJDR2_RS04735 or PJDR2_RS25030 or PJDR2_RS29470

3. Hydrogen-Peroxide:Hydrogen-Peroxide Oxidoreductase Ec:1.11.1.6
   2 Hydrogen peroxide -> 2 H2O + O2  (cytoplasm)
   Genes: PJDR2_RS08890 or PJDR2_RS27255 or PJDR2_RS29615 or PJDR2_RS15110 or PJDR2_RS07505